Purine and Pyrimidine Biosynthesis in Sphingomonas haloaromaticamans P3
Subsystem of EMBL GEMs Sphingomonas haloaromaticamans P3, a genome-scale metabolic model of Sphingomonas haloaromaticamans P3. It holds 21 reactions and 23 genes.
The model file names no subsystems; reactions are grouped by the subsystem or pathway that their identifiers have in BiGG, VMH, KEGG or MetaCyc, so a group may be only a fragment of its pathway.

- L-Aspartate + GTP + IMP -> N6-(1,2-Dicarboxyethyl)-AMP + GDP + 2 H+ + Phosphate in the cytosol. Adenylosuccinate synthase (EC 6.3.4.4), encoded by WP_015460217.1.
- N6-(1,2-Dicarboxyethyl)-AMP <-> AMP + Fumarate in the cytosol. Adenylsuccinate lyase (EC 4.3.2.2), encoded by WP_015456984.1.
- (S)-2-[5-Amino-1-(5-phospho-D-ribosyl)imidazole-4-carboxamido]succinate <-> 5-Amino-1-(5-Phospho-D-ribosyl)imidazole-4-carboxamide + Fumarate in the cytosol. Adenylosuccinate lyase (EC 4.3.2.2), encoded by WP_015456984.1.
- 10-Formyltetrahydrofolate + 5-Amino-1-(5-Phospho-D-ribosyl)imidazole-4-carboxamide <-> 5-Formamido-1-(5-phospho-D-ribosyl)imidazole-4-carboxamide + 5,6,7,8-Tetrahydrofolate in the cytosol. Phosphoribosylaminoimidazolecarboxamide formyltransferase (EC 2.1.2.3), encoded by WP_015458250.1.
- H2O + IMP <-> 5-Formamido-1-(5-phospho-D-ribosyl)imidazole-4-carboxamide in the cytosol. IMP cyclohydrolase (EC 3.5.4.10), encoded by WP_015458250.1.
- 10-Formyltetrahydrofolate + N1-(5-Phospho-D-ribosyl)glycinamide <-> N2-Formyl-N1-(5-phospho-D-ribosyl)glycinamide + H+ + 5,6,7,8-Tetrahydrofolate in the cytosol. Phosphoribosylglycinamide formyltransferase (EC 2.1.2.2), encoded by WP_070931994.1 or WP_070933653.1.
- ATP + N2-Formyl-N1-(5-phospho-D-ribosyl)glycinamide + L-Glutamine + H2O -> ADP + 2-(Formamido)-N1-(5-phospho-D-ribosyl)acetamidine + L-Glutamate + H+ + Phosphate in the cytosol. Phosphoribosylformylglycinamidine synthase (EC 6.3.5.3), encoded by WP_070934469.1.
- ATP + 2-(Formamido)-N1-(5-phospho-D-ribosyl)acetamidine -> ADP + 5-amino-1-(5-phospho-D-ribosyl)imidazole + 2 H+ + Phosphate in the cytosol. Phosphoribosylaminoimidazole synthase (EC 6.3.3.1), encoded by WP_070933654.1.
- L-Aspartate + Carbamoyl phosphate -> N-Carbamoyl-L-aspartate + H+ + Phosphate in the cytosol. Aspartate carbamoyltransferase (EC 2.1.3.2), encoded by WP_015456887.1.
- (S)-Dihydroorotate + H2O <-> N-Carbamoyl-L-aspartate + H+ in the cytosol. Dihydroorotase (EC 3.5.2.3), encoded by WP_041864760.1 or WP_070932068.1 or WP_070933901.1 or WP_070934428.1 or WP_070934440.1.
- ATP + L-Glutamine + H2O + UTP -> ADP + CTP + L-Glutamate + 2 H+ + Phosphate in the cytosol. CTP synthase (glutamine) (EC 6.3.4.2), encoded by WP_015457264.1.
- (S)-Dihydroorotate + Ubiquinone-8 -> Orotate + Ubiquinol-8 in the cytosol. Dihydoorotic acid dehydrogenase (quinone8), no gene assigned.
- Orotidine 5'-phosphate + Diphosphate <-> Orotate + 5-Phospho-alpha-D-ribose 1-diphosphate in the cytosol. Orotate phosphoribosyltransferase (EC 2.4.2.10), encoded by WP_070932769.1.
- L-Glutamine + H2O + 5-Phospho-alpha-D-ribose 1-diphosphate -> L-Glutamate + Diphosphate + 5-Phospho-beta-D-ribosylamine in the cytosol. Glutamine phosphoribosyldiphosphate amidotransferase (EC 2.4.2.14), encoded by WP_015460156.1.
- ATP + Glycine + 5-Phospho-beta-D-ribosylamine <-> ADP + N1-(5-Phospho-D-ribosyl)glycinamide + H+ + Phosphate in the cytosol. Phosphoribosylglycinamide synthase (EC 6.3.4.13), encoded by WP_070933654.1 or WP_070935091.1.
- ATP + Formate + N1-(5-Phospho-D-ribosyl)glycinamide -> ADP + N2-Formyl-N1-(5-phospho-D-ribosyl)glycinamide + H+ + Phosphate in the cytosol. GAR transformylase-T (EC 2.1.2.-), encoded by WP_070931994.1.
- H2O + IMP + NAD+ -> H+ + NADH + Xanthosine 5'-phosphate in the cytosol. IMP dehydrogenase (EC 1.1.1.205), encoded by WP_015457324.1 or WP_015458460.1.
- ATP + Ammonium + Xanthosine 5'-phosphate -> AMP + GMP + 2 H+ + Diphosphate in the cytosol. GMP synthase (EC 6.3.5.2), encoded by WP_015458519.1 or WP_070934418.1.
- ATP + L-Glutamine + H2O + Xanthosine 5'-phosphate -> AMP + L-Glutamate + GMP + 2 H+ + Diphosphate in the cytosol. GMP synthase (EC 6.3.5.2), encoded by WP_015458519.1 or WP_070934418.1.
- H+ + Orotidine 5'-phosphate -> CO2 + UMP in the cytosol. Orotidine-5'-phosphate decarboxylase (EC 4.1.1.23), encoded by WP_015458139.1.
- 5-amino-1-(5-phospho-D-ribosyl)imidazole-4-carboxylate + L-Aspartate + ATP -> (S)-2-[5-Amino-1-(5-phospho-D-ribosyl)imidazole-4-carboxamido]succinate + ADP + H+ + Phosphate in the cytosol. Phosphoribosylaminoimidazolesuccinocarboxamide synthase (EC 6.3.2.6), encoded by WP_015460238.1.

Genes: WP_015456984.1, WP_015460217.1, WP_015458250.1, WP_015456887.1, WP_015457264.1, WP_041864760.1, WP_070932068.1, WP_070933901.1, WP_070934428.1, WP_070934440.1, WP_070931994.1, WP_070933653.1, WP_015460156.1, WP_015458519.1, WP_070934418.1, WP_015457324.1, WP_015458460.1, WP_015458139.1, WP_070932769.1, WP_070933654.1, WP_070935091.1, WP_015460238.1, WP_070934469.1